Amino acid metabolism

Organism: Eragrostis curvula
Source: Plant Reactome R-ECU-2744343; GO: amino acid metabolic process (GO:0006520)

Inferred computationally, by protein orthology, from the curated rice pathway; names of forms and residue numbers follow that pathway's proteins.

Parent pathway: Metabolism and regulation
Sub-pathways:
- Citrulline-nitric oxide cycle
- Methionine salvage pathway
- S-adenosyl-L-methionine cycle
- S-methylmethionine cycle
- Amino acid biosynthesis
- Amino acid catabolism

Members (sub-pathways included) (270): EJB05_00192, EJB05_00202, EJB05_00289, EJB05_00290, EJB05_00462, EJB05_00474, EJB05_00530, EJB05_00957, EJB05_01658, EJB05_01798, EJB05_02004, EJB05_02068, EJB05_02189, EJB05_02512, EJB05_02670, EJB05_02821, EJB05_02828, EJB05_02937, EJB05_02952, EJB05_03294, EJB05_03610, EJB05_03748, EJB05_04038, EJB05_04161, EJB05_04346, EJB05_04387, EJB05_04616, EJB05_04636, EJB05_04646, EJB05_04823, EJB05_04847, EJB05_04858, EJB05_04891, EJB05_04896, EJB05_05356, EJB05_05440, EJB05_05462, EJB05_05661, EJB05_05762, EJB05_05962, EJB05_06330, EJB05_06977, EJB05_07004, EJB05_07065, EJB05_07114, EJB05_07175, EJB05_07247, EJB05_07304, EJB05_07366, EJB05_07409, EJB05_07448, EJB05_07482, EJB05_07520, EJB05_07684, EJB05_07705, EJB05_07716, EJB05_08090, EJB05_08114, EJB05_08183, EJB05_08247, EJB05_08588, EJB05_08614, EJB05_09698, EJB05_09924, EJB05_09934, EJB05_10028, EJB05_10051, EJB05_10376, EJB05_10384, EJB05_10410, EJB05_10740, EJB05_11149, EJB05_12570, EJB05_14907, EJB05_15117, EJB05_15175, EJB05_15415, EJB05_15457, EJB05_16298, EJB05_16448, EJB05_16750, EJB05_16883, EJB05_16900, EJB05_17330, EJB05_17390, EJB05_17512, EJB05_17642, EJB05_18279, EJB05_18297, EJB05_18497, EJB05_18819, EJB05_19073, EJB05_19131, EJB05_19403, EJB05_19545, EJB05_19560, EJB05_19571, EJB05_19662, EJB05_19688, EJB05_19700, EJB05_19706, EJB05_19879, EJB05_19945, EJB05_19958, EJB05_20038, EJB05_20414, EJB05_20509, EJB05_20510, EJB05_20513, EJB05_20534, EJB05_20827, EJB05_20891, EJB05_20944, EJB05_20984, EJB05_21209, EJB05_21223, EJB05_21797, EJB05_21819, EJB05_23350, EJB05_23449, EJB05_23461, EJB05_23475, EJB05_23480, EJB05_23662, EJB05_24095, EJB05_24096, EJB05_24335, EJB05_24493, EJB05_24506, EJB05_24525, EJB05_24541, EJB05_24608, EJB05_24703, EJB05_24993, EJB05_25202, EJB05_25348, EJB05_25398, EJB05_25565, EJB05_26235, EJB05_26846, EJB05_26865, EJB05_27243, EJB05_27245, EJB05_28052, EJB05_28055, EJB05_28346, EJB05_28347, EJB05_28402, EJB05_28538, EJB05_28749, EJB05_28892, EJB05_29643, EJB05_29777, EJB05_29860, EJB05_29936, EJB05_30431, EJB05_30432, EJB05_30726, EJB05_30960, EJB05_31044, EJB05_31362, EJB05_31373, EJB05_31385, EJB05_32048, EJB05_32197, EJB05_32246, EJB05_32376, EJB05_33094, EJB05_34046, EJB05_34120, EJB05_34127, EJB05_34163, EJB05_34516, EJB05_35005, EJB05_35440, EJB05_35818, EJB05_35927, EJB05_35980, EJB05_36400, EJB05_36444, EJB05_36582, EJB05_36649, EJB05_36908, EJB05_36928, EJB05_37246, EJB05_37253, EJB05_37498, EJB05_37527, EJB05_37593, EJB05_37595, EJB05_37780, EJB05_38302, EJB05_38349, EJB05_38399, EJB05_38477, EJB05_38539, EJB05_38726, EJB05_38727, EJB05_39090, EJB05_39106, EJB05_39305, EJB05_39615, EJB05_39842, EJB05_39925, EJB05_40083, EJB05_40084, EJB05_40211, EJB05_40408, EJB05_41183, EJB05_41627, EJB05_41879, EJB05_42452, EJB05_42471, EJB05_42663, EJB05_43213, EJB05_43496, EJB05_43530, EJB05_43715, EJB05_44564, EJB05_44763, EJB05_45290, EJB05_45320, EJB05_45330, EJB05_46609, EJB05_46628, EJB05_46690, EJB05_46896, EJB05_46911, EJB05_46912, EJB05_47637, EJB05_47700, EJB05_48614, EJB05_48631, EJB05_48753, EJB05_48879, EJB05_49008, EJB05_49736, EJB05_50096, EJB05_50272, EJB05_50372, EJB05_50699, EJB05_50819, EJB05_50948, EJB05_51337, EJB05_51828, EJB05_51934, EJB05_51973, EJB05_52023, EJB05_52170, EJB05_52236, EJB05_52921, EJB05_53244, EJB05_53499, EJB05_53671, EJB05_53994, EJB05_54080, EJB05_54084, EJB05_54138, EJB05_54140, EJB05_54398, EJB05_54649, EJB05_54820, EJB05_54892, EJB05_55377, EJB05_55428, EJB05_56280, EJB05_56918, EJB05_56935, EJB05_57113, EJB05_57316